# beta-Alanine metabolism - Corynebacterium incognitum
KEGG pathway cik00410
Organism: Corynebacterium incognitum (Prokaryotes > Bacteria > Actinomycetota > Corynebacterium)
Projected from a reference pathway through KEGG orthologs, so not all of it need apply to this organism.
Only part of this genome's gene assignments is listed here.
Class: Metabolism > Metabolism of other amino acids

[Reactions]
  Propenoyl-CoA <=> 3-Hydroxypropionyl-CoA. 3-Hydroxypropionyl-CoA <=> Propenoyl-CoA + H2O (R03045, EC 4.2.1.17). Catalysed by enoyl-CoA hydratase: H0194_09300.
